Cocaine Dopamine-reuptake Inhibitor Action Pathway (SMP0126543, PW128143)

Organism: Homo sapiens
Category: Metabolite Pathway / Drug Action

Reactions among these elements
1. Adenosine triphosphate => Pyrophosphate + cAMP; catalysed by Adenylate Cyclase  (ADCY10)
2. L-Tyrosine => L-Dopa; catalysed by Tyrosine 3-monooxygenase (TH)
3. L-Dopa => Dopamine + Carbon dioxide; catalysed by Aromatic-L-amino-acid decarboxylase (DDC)

Proteins
cAMP-dependent protein kinase type II-beta regulatory subunit (PRKAR2B, P31323); cAMP-dependent protein kinase catalytic subunit alpha (PRKACA, P17612); cAMP-dependent protein kinase catalytic subunit beta (PRKACB, P22694); cAMP-dependent protein kinase type I-alpha regulatory subunit (PRKAR1A, P10644); cAMP-dependent protein kinase catalytic subunit gamma (PRKACG, P22612); cAMP-dependent protein kinase type I-beta regulatory subunit (PRKAR1B, P31321); cAMP-dependent protein kinase type II-alpha regulatory subunit (PRKAR2A, P13861); Sodium-dependent dopamine transporter (SLC6A3, Q01959); D(2) dopamine receptor (DRD2, P14416); Adenylate cyclase type 10 (ADCY10, Q96PN6); Synaptic vesicular amine transporter (SLC18A2, Q05940); Voltage-dependent calcium channel subunit alpha-2/delta-1 (CACNA2D1, P54289); Voltage-dependent calcium channel subunit alpha-2/delta-2 (CACNA2D2, Q9NY47); Voltage-dependent N-type calcium channel subunit alpha-1B (CACNA1B, Q00975); Tyrosine 3-monooxygenase (TH, P07101); Aromatic-L-amino-acid decarboxylase (DDC, P20711); Guanine nucleotide-binding protein G(I)/G(S)/G(T) subunit beta-1 (GNB1, P62873); Guanine nucleotide-binding protein G(i) subunit alpha-1 (GNAI1, P63096); DOPamine receptor

Genes in the diagram
GNG2

Compounds and other labels in the diagram
Activation; Adenosine triphosphate; Calcium; Carbon dioxide; Cocaine; Dopamine; Inhibition; L-Dopa; L-Tyrosine; Magnesium; Pyridoxal 5'-phosphate

Summary
Cocaine is a local anesthesia and vasoconstrictor that is clinically used during diagnostic proceedures or during surgery in or through the nasal cavity. It comes in drugs called Goprelto and Numbrino which comes as a nasal spray. In these clinical drugs it takes the form of cocaine hydrochloride. The illicit drug has the same effects. It primarily acts on sensory neurons in the nasal cavity, but also inhibits dopamine, serotonin, and norepinephrine re-uptake channels. This inibition leads to an accumulation in the synapse of these neurotransmitters. For dopamine this leads to activation of dopamine receptors, especially the D2 dopamine receptor which has been implicated in the cause of addiction through the reward pathway. D2 receptors inhibit adenylate cyclase which leads to a lower concentration of cAMP which lowers neuronal excitability. Other dopamine receptors also have an effect on addiction,, especially the D1 dopamine receptor. The exact mechanisms in which D2 receptors cause addiction is unknown. D1 dopamine receptors also have an effect on addiction. They are Gs coupled and activated adenylate cyclase rather than inhibit. D1-D2 dopamine receptor heteromers have also been found to effect addiction, although they have not been researched enough to understand how.

References
PMID 8797532, PMID 12672245, PMID 10420171, PMID 15351386, PMID 9537821, PMID 26598579, PMID 29126136, PMID 2887169, PMID 2882428, PMID 2888085, PMID 2590185, PMID 1612608, PMID 1540578, PMID 11423534, PMID 11932268, PMID 12609998, PMID 8095030, PMID 8245983, PMID 7905859, PMID 1359373